# Redox homeostasis > controlled reactive oxygen generation

Organism: Arabidopsis thaliana
Source: MapMan bin assignment (MapMan store resource 532)

Redox homeostasis > controlled reactive oxygen generation > NADPH-oxidase (Rboh) (10):
- AT1G19230 (Riboflavin synthase-like superfamily protein)
- AT3G45810 (ferric reductase-like transmembrane component family protein)
- AT4G11230 (Riboflavin synthase-like superfamily protein)
- AT4G25090 (Riboflavin synthase-like superfamily protein)
- AT5G60010 (ferric reductase-like transmembrane component family protein)
- RBOH F (respiratory burst oxidase protein F)
- RBOHA (respiratory burst oxidase homolog A)
- RBOHB (respiratory burst oxidase-like protein)
- RBOHD (respiratory burst oxidase homologue D)
- RHD2 (NADPH/respiratory burst oxidase protein D)

Redox homeostasis > controlled reactive oxygen generation > xanthine dehydrogenase (2):
XDH1, XDH2

Identifier: 10.1
Parent bin: Redox homeostasis
Child terms with annotated genes: Redox homeostasis > controlled reactive oxygen generation > NADPH-oxidase (Rboh) (10); Redox homeostasis > controlled reactive oxygen generation > xanthine dehydrogenase (2)
